# Exopolysaccharide biosynthesis - Pseudidiomarina andamanensis
KEGG pathway panm00543
Organism: Pseudidiomarina andamanensis (Prokaryotes > Bacteria > other Gammaproteobacteria > Pseudidiomarina)
The steps and any description are KEGG's general ones. This genome's genes are matched to them by orthology.
Only part of this genome's gene assignments is listed here.
Class: Metabolism > Glycan biosynthesis and metabolism

Extracellular polysaccharides or exopolysaccharides (EPS) are diverse macromolecules synthesized by microorganisms and secreted into the surrounding environment. Major parts of biofilms for bacterial communities are formed by exopolysaccharides, such as colonic acid, alginate, Psl polysaccharide, poly-N-acetyl-glucosamine and vibrio polysaccharide. Other examples of EPSs include amylovoran and stewartan in plant-pathogenic bacteria, as well as industrially used xanthan.

## Genes
* cysE (D3795_09255): serine O-acetyltransferase [K00640; EC 2.3.1.30]
* wecA (D3795_11405): UDP-GlcNAc:undecaprenyl-phosphate/decaprenyl-phosphate GlcNAc-1-phosphate transferase [K02851; EC 2.7.8.33, 2.7.8.35]
